Organism: Sphingopyxis alaskensis RB2256. Proteins placed by automatic annotation (unreviewed entries).

Sub-pathway: L-kynurenine from L-tryptophan
Step 1 of 2: tryptophan 2,3-dioxygenase (EC 1.13.11.11). Genes: kynA (Sala_1391, Q1GTB7)
  L-tryptophan + O2 = N-formyl-L-kynurenine [RHEA:24536]

Pathway: L-tryptophan degradation via kynurenine pathway (amino-acid degradation) in Sphingopyxis alaskensis RB2256.
